Klebsiella pneumoniae Kp_Goe_821588
===================================

Carbohydrate-active enzymes of this genome, by CAZy family (locus or protein name [GenBank protein]).
Taxonomy ID: 573
Lineage: cellular organisms; Bacteria; Pseudomonadati; Pseudomonadota; Gammaproteobacteria; Enterobacterales; Enterobacteriaceae; Klebsiella; complex; Klebsiella pneumoniae
Glycoside Hydrolases (GH) in 69 proteins; GlycosylTransferases (GT) in 43 proteins; Polysaccharide Lyases (PL) in 1 proteins; Carbohydrate Esterases (CE) in 5 proteins; Carbohydrate-Binding Modules (CBM) in 13 proteins

GH1 (8): BB749_04640 [APP39874.1]; BB749_06060 [APP40143.1]; BB749_05960 [APP40124.1]; BB749_12220 [APP41252.1]; BB749_08505 [APP40598.1]; BB749_05075 [APP39954.1]; BB749_07175 [APP40348.1]; BB749_18435 [APP42387.1]
GH2 (1): BB749_14280 (fragment) [APP41630.1]
GH3 (2): BB749_08545 [APP40606.1]; BB749_17045 [APP42138.1]
GH4 (7): BB749_25520 [APP43687.1]; BB749_00105 [APP39036.1]; BB749_15900 [APP41925.1]; BB749_24750 [APP44286.1]; BB749_16305 [APP42002.1]; BB749_00495 [APP39107.1]; BB749_13810 [APP41543.1]
GH5+CBM35 (1): BB749_05955 [APP40123.1]
GH8 (2): BB749_01245 [APP39244.1]; BB749_01205 [APP39237.1]
GH13 (4): BB749_00930 [APP39189.1]; BB749_24740 [APP43546.1]; BB749_12915 [APP41379.1]; BB749_09610 [APP40791.1]
GH18 (1): BB749_16540 [APP42047.1]
GH23 (6): BB749_04275 [APP39804.1]; BB749_15570 [APP41864.1]; BB749_10270 (EmtA) [APP40912.1]; BB749_23630 [APP44278.1]; BB749_25865 [APP43753.1]; BB749_06880 [APP40291.1]
GH23+CBM50+CBM50 (1): BB749_22315 [APP43098.1]
GH24 (2): BB749_20700 [APP42801.1]; BB749_15665 [APP41881.1]
GH31 (2): BB749_18405 [APP42383.1]; BB749_00485 [APP39105.1]
GH32 (2): BB749_20335 [APP42732.1]; BB749_05015 [APP44120.1]
GH33 (1): BB749_14150 [APP41607.1]
GH36 (1): BB749_27195 [APP43988.1]
GH37 (2): BB749_10280 (TreA) [APP40914.1]; BB749_01315 (TreF) [APP39258.1]
GH42 (1): BB749_21175 [APP42886.1]
GH43 (2): BB749_08870 [APP40666.1]; BB749_22930 [APP43209.1]
GH43+CBM91 (2): BB749_24355 [APP43475.1]; BB749_03810 [APP39728.1]
GH53 (1): BB749_21180 [APP42887.1]
GH77 (1): BB749_01755 [APP39342.1]
GH78 (2): BB749_12635 [APP41326.1]; BB749_12990 [APP41393.1]
GH102 (1): BB749_05445 [APP40023.1]
GH103 (1): BB749_06150 [APP40161.1]
GH105 (1): BB749_09775 [APP40821.1]
GH186 (2): BB749_17270 (MdoG) [APP42181.1]; BB749_12310 (MdoD) [APP41270.1]
GHnc (7): BB749_27750 [APP44312.1]; BB749_28095 [APP44362.1]; BB749_00940 [APP39190.1]; BB749_09405 [APP40758.1]; BB749_04020 [APP39760.1]; BB749_28915 [APP44508.1]; BB749_17090 [APP42146.1]
GT2 (11): BB749_00725 [APP39148.1]; BB749_01185 [APP39233.1]; BB749_08850 [APP40662.1]; BB749_08845 [APP40661.1]; BB749_17265 [APP42180.1]; BB749_00800 [APP39163.1]; BB749_08855 [APP40663.1]; BB749_01235 (BcsA) [APP39243.1]; BB749_00735 [APP39150.1]; BB749_01430 [APP39281.1]; BB749_25450 [APP43674.1]
GT4 (5): BB749_00745 [APP39152.1]; BB749_08940 [APP40677.1]; BB749_00740 [APP39151.1]; BB749_08960 [APP40681.1]; BB749_08840 [APP40660.1]
GT5 (1): BB749_01700 [APP39331.1]
GT9 (5): BB749_00760 [APP39155.1]; BB749_00750 [APP39153.1]; BB749_00780 [APP39159.1]; BB749_00775 [APP39158.1]; BB749_16655 [APP42069.1]
GT14 (1): BB749_08890 [APP40669.1]
GT19 (1): BB749_22470 [APP43122.1]
GT20 (1): BB749_09760 [APP40818.1]
GT26 (1): BB749_26695 [APP43898.1]
GT28 (1): BB749_23035 [APP43230.1]
GT30 (1): BB749_00730 [APP39149.1]
GT35 (2): BB749_01705 [APP39332.1]; BB749_01750 [APP39341.1]
GT51 (4): BB749_01855 [APP39362.1]; BB749_22630 [APP43153.1]; BB749_07050 [APP40324.1]; BB749_02745 [APP39528.1]
GT56 (1): BB749_26705 [APP43900.1]
GT73 (1): BB749_00770 [APP39157.1]
GT83 (1): BB749_01445 [APP39284.1]
GT119 (2): BB749_23040 [APP43231.1]; BB749_19420 [APP42558.1]
GT120 (1): BB749_26700 [APP43899.1]
GT121 (1): BB749_00765 [APP39156.1]
GT124 (1): BB749_08860 [APP40664.1]
GT137 (1): BB749_08945 [APP40678.1]
PL22 (1): BB749_04980 [APP39937.1]
CE4 (1): BB749_13210 [APP41432.1]
CE4+GH153 (1): BB749_25445 (PgaB) [APP44294.1]
CE8 (1): BB749_18755 [APP42446.1]
CE9 (1): BB749_19245 [APP42531.1]
CE11 (1): BB749_23005 [APP43224.1]
CBM34+GH13 (1): BB749_21635 [APP42974.1]
CBM41+CBM48+GH13 (1): BB749_22655 [APP43158.1]
CBM48+GH13 (2): BB749_01690 [APP39329.1]; BB749_01685 [APP39328.1]
CBM50 (4): BB749_04715 [APP39887.1]; BB749_05780 (NlpD) [APP40090.1]; BB749_09865 [APP40839.1]; BB749_13565 [APP41499.1]